Fatty acid biosynthesis in Rhodococcus spelaei

Class: Lipid metabolism. Proteins placed by automatic annotation (unreviewed entries).

Member: beta-ketoacyl-[acyl-carrier-protein] synthase III (EC 2.3.1.180). Genes: fabH (FK531_10465, A0A541BA28)
  malonyl-[ACP] + acetyl-CoA + H(+) = 3-oxobutanoyl-[ACP] + CO2 + CoA [RHEA:12080]
Other members. Genes: acpP (FK531_08405, A0A541BME7)
